Chorismate biosynthesis in Promicromonospora sukumoe

Class: Metabolic intermediate biosynthesis. Proteins placed by automatic annotation (unreviewed entries).

Sub-pathway: chorismate from D-erythrose 4-phosphate and phosphoenolpyruvate
Step 1 of 7: 3-deoxy-7-phosphoheptulonate synthase (EC 2.5.1.54). Genes: FHX71_004462 (A0A7W3JCU8), FHX71_003010 (A0A7W3PEN4)
  D-erythrose 4-phosphate + phosphoenolpyruvate + H2O = 7-phospho-2-dehydro-3-deoxy-D-arabino-heptonate + phosphate [RHEA:14717]
Step 2 of 7: 3-dehydroquinate synthase (EC 4.2.3.4). Genes: aroB (FHX71_001887, A0A7W3PDH2)
  7-phospho-2-dehydro-3-deoxy-D-arabino-heptonate = 3-dehydroquinate + phosphate [RHEA:21968]
Step 3 of 7: 3-dehydroquinate dehydratase (EC 4.2.1.10). Genes: aroQ (FHX71_001904, A0A7W3J7Z0)
  3-dehydroquinate = 3-dehydroshikimate + H2O [RHEA:21096]
Step 5 of 7: shikimate kinase (EC 2.7.1.71). Genes: aroK (FHX71_001886, A0A7W3PDX2)
  shikimate + ATP = 3-phosphoshikimate + ADP + H(+) [RHEA:13121]
Step 6 of 7: 3-phosphoshikimate 1-carboxyvinyltransferase (EC 2.5.1.19). Genes: aroA (FHX71_000109, A0A7W3J4N5)
  3-phosphoshikimate + phosphoenolpyruvate = 5-O-(1-carboxyvinyl)-3-phosphoshikimate + phosphate [RHEA:21256]
Step 7 of 7: chorismate synthase (EC 4.2.3.5). Genes: aroC (FHX71_001885, A0A7W3PDM5)
  5-O-(1-carboxyvinyl)-3-phosphoshikimate = chorismate + phosphate [RHEA:21020]
